MapMan bin: Nucleotide metabolism > pyrimidines > catabolism > 5'-nucleotidase
Species: Glycine max
Database: MapMan bin assignment (PLAZA 5.0)
Identifier: 6.2.4.1
Parent bin: Nucleotide metabolism > pyrimidines > catabolism

Genes assigned to this bin (2):
- Glyma.10G195001
- LOC100815584 (7-methylguanosine phosphate-specific 5'-nucleotidase A)
